# Pantothenate and CoA biosynthesis - Cedecea davisae
KEGG pathway cdav00770
Organism: Cedecea davisae (Prokaryotes > Bacteria > Enterobacteria > Cedecea)
Genes are placed on KEGG's reference pathway by orthology. The organism may not use every step.
Only part of this genome's gene assignments is listed here.
Class: Metabolism > Metabolism of cofactors and vitamins

[Pantothenate biosynthesis, valine/L-aspartate => pantothenate (module M00119, partly present)]
1. L-Valine <=> 3-Methyl-2-oxobutanoic acid. Reaction R01214.
2. 3-Methyl-2-oxobutanoic acid => 2-Dehydropantoate. 5,10-Methylenetetrahydrofolate + 3-Methyl-2-oxobutanoic acid + H2O <=> Tetrahydrofolate + 2-Dehydropantoate (R01226, EC 2.1.2.11). Catalysed by 3-methyl-2-oxobutanoate hydroxymethyltransferase: panB (ACG1VR_19090).
3. 2-Dehydropantoate <=> (R)-Pantoate. Reaction R02472.
4. New starting compound: L-Aspartate => beta-Alanine. L-Aspartate <=> beta-Alanine + CO2 (R00489, EC 4.1.1.11). Catalysed by aspartate 1-decarboxylase: panD (ACG1VR_19100).
5. (R)-Pantoate + beta-Alanine => Pantothenate. ATP + (R)-Pantoate + beta-Alanine <=> AMP + Diphosphate + Pantothenate (R02473, EC 6.3.2.1). Catalysed by pantoate--beta-alanine ligase: panC (ACG1VR_19095).

[Further reactions]
* Pantetheine 4'-phosphate <=> Dephospho-CoA. ATP + Pantetheine 4'-phosphate <=> Diphosphate + Dephospho-CoA (R03035, EC 2.7.7.3). Catalysed by pantetheine-phosphate adenylyltransferase: coaD (ACG1VR_22660).
* Pantothenate => D-4'-Phosphopantothenate. ATP + Pantothenate <=> ADP + D-4'-Phosphopantothenate (R03018, EC 2.7.1.33). Catalysed by type I pantothenate kinase: coaA (ACG1VR_21845).
* Pantetheine 4'-phosphate <=> Dephospho-CoA. Dephospho-CoA + H2O <=> Pantetheine 4'-phosphate + AMP (R03036, EC 3.6.1.9). Catalysed by nucleoside triphosphate diphosphatase: mazG (ACG1VR_03920).
* Pyruvate => (S)-2-Acetolactate. (S)-2-Acetolactate + CO2 <=> 2 Pyruvate (R00226, EC 2.2.1.6). Catalysed by acetolactate synthase I/III small subunit: ilvN (ACG1VR_19345); acetolactate synthase II small subunit: ilvM (ACG1VR_22275).
* Pantetheine => Pantetheine 4'-phosphate. ATP + Pantetheine <=> ADP + Pantetheine 4'-phosphate (R02971, EC 2.7.1.33). Catalysed by type I pantothenate kinase: coaA.
* N-((R)-Pantothenoyl)-L-cysteine => (R)-4'-Phosphopantothenoyl-L-cysteine. ATP + N-((R)-Pantothenoyl)-L-cysteine <=> ADP + (R)-4'-Phosphopantothenoyl-L-cysteine (R04391, EC 2.7.1.33). Catalysed by type I pantothenate kinase: coaA.
